A KEGG organism pathway
Organism: Serpentinimonas raichei (Prokaryotes > Bacteria > Betaproteobacteria > Serpentinimonas)
Derived from the reference map by orthology, which does not show that the pathway is active here.

Reactions:
Selenate => Adenylyl selenate. ATP + Selenate <=> Diphosphate + Adenylyl selenate (R04929, EC 2.7.7.4). Catalysed by sulfate adenylyltransferase subunit 1: SRAA_1183; sulfate adenylyltransferase subunit 2: cysD-1 (SRAA_1182).
L-Selenocystathionine => Selenohomocysteine. L-Selenocystathionine + H2O <=> Selenohomocysteine + Ammonia + Pyruvate (R04941, EC 4.4.1.13). Catalysed by cysteine-S-conjugate beta-lyase: SRAA_0682.
Selenohomocysteine => L-Selenomethionine. Selenohomocysteine + 5-Methyltetrahydropteroyltri-L-glutamate <=> L-Selenomethionine + Tetrahydropteroyltri-L-glutamate (R09365, EC 2.1.1.13, 2.1.1.14). Catalysed by 5-methyltetrahydrofolate--homocysteine methyltransferase: SRAA_1961, SRAA_2360; 5-methyltetrahydropteroyltriglutamate--homocysteine methyltransferase: SRAA_1076.
L-Selenomethionine => Selenomethionyl-tRNA(Met). ATP + L-Selenomethionine + tRNA(Met) <=> AMP + Diphosphate + Selenomethionyl-tRNA(Met) (R04773, EC 6.1.1.10). Catalysed by methionyl-tRNA synthetase: metG (SRAA_1295).
Selenite => Hydrogen selenide. Hydrogen selenide + 3 NADP+ + 3 H2O <=> Selenite + 3 NADPH + 5 H+ (R03596, EC 1.8.1.9). Catalysed by thioredoxin reductase (NADPH): SRAA_1185, trxB2 (SRAA_0227).
Methylselenic acid => Methaneselenol. 2 NADPH + 2 H+ + Methylselenic acid <=> 2 NADP+ + 2 H2O + Methaneselenol (R09372, EC 1.8.1.9). Catalysed by thioredoxin reductase (NADPH): SRAA_1185, trxB2.

The pathway described above: Selenocompound metabolism - Serpentinimonas raichei
KEGG pathway cbaa00450
Class: Metabolism > Metabolism of other amino acids
